# Coenzyme metabolism > chlorophyll metabolism > chlorophyll biosynthesis > protochlorophyllide oxidoreductase (POR) activities > light-dependent POR chaperone (CPP1)

Organism: Setaria italica
Source: MapMan bin assignment (PLAZA 5.0)

Genes assigned to this bin (3):
- Seita.1G061500
- Seita.6G145400
- Seita.2G193700

Identifier: 7.13.1.4.2
Parent bin: Coenzyme metabolism > chlorophyll metabolism > chlorophyll biosynthesis > protochlorophyllide oxidoreductase (POR) activities
